PRPP biosynthesis I

Organism: Pseudomonas fluorescens SBW25
Source: PFLU216595Cyc 22.5 (computationally predicted pathway/genome database)

Identifier: PWY0-662
Synonyms: 5-phosphoribosyl 1-pyrophosphate biosynthesis
Pathway class: Sugar Phosphate Biosynthesis
Linked pathways: D-ribose 5-phosphate -> pentose phosphate pathway (non-oxidative branch) -> ribose phosphorylation
Evidence: computational

Reaction steps:
1. D-ribose 5-phosphate + ATP => H+ + 5-phospho-α-D-ribose 1-diphosphate + AMP (EC 2.7.6.1; PRPPSYN-RXN)
   enzyme: ribose-phosphate pyrophosphokinase, encoded by PFLU_RS03625

Genes (1): PFLU_RS03625
